ECM-receptor interaction - Lepeophtheirus salmonis (salmon louse)
KEGG pathway lsm04512
Organism: Lepeophtheirus salmonis (salmon louse) (Eukaryotes > Animals > other Arthropods > Crustaceans)
Genes are placed on KEGG's reference pathway by orthology. The organism may not use every step.
Class: Environmental Information Processing > Signaling molecules and interaction

Interactions and regulation (reference wiring, genes placed by orthology)
Key: -> activation, -| inhibition, => induced expression, =| repressed expression, --- binding, -+- dissociation, ..> indirect effect, -/- lost interaction, ... state change.
Col4a1/121118897 [COL2A]/121116760 [COL4A] -> mys group (mys, 121119344 [ITGB1], 121129307 [ITGB1], 121132539 [ITGB1])
LanB2 group (LanB2, LanB1, wb, LanA) -> mys group
Col4a1/121118897 [COL2A]/121116760 [COL4A] -> mys group
LanB2 group -> mys group
LanB2 group -> mys group
Tsp -> mys group
Col4a1/121118897 [COL2A]/121116760 [COL4A] -> mys group
Col4a1/121118897 [COL2A]/121116760 [COL4A] -> mys group
LanB2 group -> mys group
Tsp -> 121118054 [ITGAV]
LanB2 group -> 121129214 [SV2]
Col4a1/121118897 [COL2A]/121116760 [COL4A] -> mys group
Col4a1/121118897 [COL2A]/121116760 [COL4A] -> mys group
LanB2 group -> mys group
Col4a1/121118897 [COL2A]/121116760 [COL4A] -> 121118054 [ITGAV]
LanB2 group -> 121118054 [ITGAV]
LanB2 group -> Dg
121115029 [AGRN]/121118947 [AGRN] -> Dg
LanB2 group -> mys group
121124137 [HMMR] is linked to Hyaluronic acid via Hyaluronic acid

Genes
121118897: uncharacterized protein [K19719]
Col4a1 (121116759): uncharacterized protein Col4a1 [K06237]
121116760: uncharacterized protein isoform X1 [K06237]
wb (121119051): LOW QUALITY PROTEIN: laminin subunit alpha-1-like [K05637]
LanA (121118160): laminin subunit alpha [K06240]
LanB1 (121116194): laminin subunit beta-1 isoform X1 [K05636]
LanB2 (121117812): laminin subunit gamma-1 isoform X1 [K05635]
Tsp (121127138): LOW QUALITY PROTEIN: cartilage oligomeric matrix protein [K04659]
121115029: uncharacterized protein [K06254]
121118947: agrin isoform X1 [K06254]
121118054: integrin alpha-4 isoform X1 [K06487]
121119344: integrin beta-3 isoform X1 [K05719]
mys (121127189): integrin beta-PS [K05719]
121129307: integrin beta-PS [K05719]
121132539: integrin beta-PS [K05719]
121121056: integrin beta-2 [K06588]
121129214: synaptic vesicle glycoprotein 2A isoform X1 [K06258]
Dg (121127493): uncharacterized protein Dg [K06265]
121124137: uncharacterized protein [K06267]
